A KEGG organism pathway
Organism: Caminibacter mediatlanticus (Prokaryotes > Bacteria > Campylobacterota > Caminibacter)
The steps and any description are KEGG's general ones. This genome's genes are matched to them by orthology.

Reaction sequence 1
(1) L-Aspartate => 4-Phospho-L-aspartate. ATP + L-Aspartate <=> ADP + 4-Phospho-L-aspartate (R00480, EC 2.7.2.4). Catalysed by aspartate kinase: FE773_05265.
(2) 4-Phospho-L-aspartate => L-Aspartate 4-semialdehyde. L-Aspartate 4-semialdehyde + Orthophosphate + NADP+ <=> 4-Phospho-L-aspartate + NADPH + H+ (R02291, EC 1.2.1.11). Catalysed by aspartate-semialdehyde dehydrogenase: FE773_06385.
(3) L-Aspartate 4-semialdehyde <=> L-Homoserine. L-Homoserine + NAD+ <=> L-Aspartate 4-semialdehyde + NADH + H+ (R01773, EC 1.1.1.3). Catalysed by homoserine dehydrogenase: FE773_03255. Alternatively: L-Homoserine + NADP+ <=> L-Aspartate 4-semialdehyde + NADPH + H+ (R01775, EC 1.1.1.3). Catalysed by homoserine dehydrogenase: FE773_03255.
(4) L-Homoserine => O-Phospho-L-homoserine. ATP + L-Homoserine <=> ADP + O-Phospho-L-homoserine (R01771, EC 2.7.1.39). Catalysed by homoserine kinase: FE773_08655.
(5) O-Phospho-L-homoserine => L-Threonine. O-Phospho-L-homoserine + H2O <=> L-Threonine + Orthophosphate (R01466, EC 4.2.3.1). Catalysed by threonine synthase: FE773_03310.

Reaction sequence 2 (genes listed for only part of it)
(1) 3-Phospho-D-glycerate <=> 3-Phosphonooxypyruvate. 3-Phospho-D-glycerate + NAD+ <=> 3-Phosphonooxypyruvate + NADH + H+ (R01513, EC 1.1.1.95). Catalysed by D-3-phosphoglycerate dehydrogenase / 2-oxoglutarate reductase: FE773_06250.
(2) 3-Phosphonooxypyruvate <=> O-Phospho-L-serine. Reaction R04173. No gene is listed for this step.
(3) O-Phospho-L-serine => L-Serine. O-Phospho-L-serine + H2O <=> L-Serine + Orthophosphate (R00582, EC 3.1.3.3). Catalysed by phosphoserine phosphatase: serB (FE773_04500).

Further reactions
- Glycine <=> L-Serine. 5,10-Methylenetetrahydrofolate + Glycine + H2O <=> Tetrahydrofolate + L-Serine (R00945, EC 2.1.2.1). Catalysed by glycine hydroxymethyltransferase: FE773_06325.
- L-Serine => Pyruvate. L-Serine <=> Pyruvate + Ammonia (R00220, EC 4.3.1.19). Catalysed by threonine dehydratase: FE773_07200.
- L-Threonine => 2-Oxobutanoate. L-Threonine <=> 2-Oxobutanoate + Ammonia (R00996, EC 4.3.1.19). Catalysed by threonine dehydratase: FE773_07200.
- L-Serine => Phosphatidylserine. CDP-diacylglycerol + L-Serine <=> CMP + Phosphatidylserine (R01800, EC 2.7.8.8). Catalysed by CDP-diacylglycerol---serine O-phosphatidyltransferase: pssA (FE773_00360).
- L-Serine => L-Tryptophan. L-Serine + Indoleglycerol phosphate <=> L-Tryptophan + D-Glyceraldehyde 3-phosphate + H2O (R02722, EC 4.2.1.20). Catalysed by tryptophan synthase alpha chain: trpA (FE773_04790); tryptophan synthase beta chain: trpB (FE773_06235).
- 2-Phospho-D-glycerate <=> 3-Phospho-D-glycerate (R01518, EC 5.4.2.11). Catalysed by 2,3-bisphosphoglycerate-dependent phosphoglycerate mutase: gpmA (FE773_06525).

The pathway described above: Glycine, serine and threonine metabolism - Caminibacter mediatlanticus
KEGG pathway cmed00260
Class: Metabolism > Amino acid metabolism

Modules complete in this genome
- Threonine biosynthesis, aspartate => homoserine => threonine (M00018)
